[NiFe] hydrogenase maturation in Mucilaginibacter frigoritolerans

Class: Protein modification. Proteins placed by automatic annotation (unreviewed entries).

Member. Genes: JN11_04151 (A0A562TS31)
  C-terminal L-cysteinyl-[HypE protein] + carbamoyl phosphate + ATP + H2O = C-terminal S-carboxamide-L-cysteinyl-[HypE protein] + AMP + phosphate + diphosphate + H(+) [RHEA:55636]
